Organism: Humibacillus xanthopallidus. Proteins placed by automatic annotation (unreviewed entries).

Member: diacylglycerol O-acyltransferase (EC 2.3.1.20). Genes: FBY41_3561 (A0A543HIN1), FBY41_2381 (A0A543HVM7), FBY41_0011 (A0A543HZB7), FBY41_0424 (A0A543I0D8), FBY41_0620 (A0A543I0Y2), FBY41_1570 (A0A543I3L7)
  an acyl-CoA + a 1,2-diacyl-sn-glycerol = a triacyl-sn-glycerol + CoA [RHEA:10868]

Pathway: triacylglycerol biosynthesis (glycerolipid metabolism) in Humibacillus xanthopallidus.
